A KEGG organism pathway
Organism: Vigna angularis (adzuki bean) (Eukaryotes > Plants > Eudicots > Pea family)
The steps and any description are KEGG's general ones. This genome's genes are matched to them by orthology.

## Reactions
* Cadaverine => 5-Aminopentanal. Cadaverine + H2O + Oxygen <=> 5-Aminopentanal + Ammonia + Hydrogen peroxide (R06740, EC 1.4.3.21). Catalysed by primary-amine oxidase: 108324768, 108325121, 108325192, 108325802, 108329421, 108331906, 108334203, 108334725, 108343133.
* L-Phenylalanine <=> Phenylpyruvate. L-Phenylalanine + 2-Oxoglutarate <=> Phenylpyruvate + L-Glutamate (R00694, EC 2.6.1.1, 2.6.1.5, 2.6.1.9). Catalysed by aspartate aminotransferase, chloroplastic: 108338160; tyrosine aminotransferase: 108333628, 108340593; histidinol-phosphate aminotransferase: 108319667; aspartate aminotransferase, cytoplasmic: 108321846; aspartate aminotransferase, mitochondrial: 108322788, 108338894; bifunctional aspartate aminotransferase and glutamate/aspartate-prephenate aminotransferase: 108323878, 108326905, 108326906.
* N-Methylputrescine => 1-Methylpyrrolinium. N-Methylputrescine + Oxygen + H+ <=> 1-Methylpyrrolinium + Hydrogen peroxide + Ammonia (R04027, EC 1.4.3.21). Catalysed by primary-amine oxidase: 108324768, 108325121, 108325192, 108325802, 108329421, 108331906, 108334203, 108334725, 108343133.
* Tropinone => Tropine. Tropine + NADP+ <=> Tropinone + NADPH + H+ (R02832, EC 1.1.1.206). Catalysed by tropinone reductase I: 108319619, 108319621, 108319622, 108319623, 108319647, 108319649, 108327015, 108327443, 108327444, 108327782, 108329054, 108329055, 108329104, 108329105, 108329568, 128193327, 128193338.

This pathway is Tropane, piperidine and pyridine alkaloid biosynthesis - Vigna angularis (adzuki bean).
KEGG pathway var00960
Class: Metabolism > Biosynthesis of other secondary metabolites
